One subsystem of AGORA2 Paenibacillus tuaregi DSM 102801, a genome-scale metabolic model of Paenibacillus tuaregi DSM 102801, version 2.01: 15 reactions and 9 genes.
Reactions are grouped by the subsystem they have in other AGORA2 strains.

reaction | equation | compartment | EC | gene rule | PMID
Cobinamide adenyltransferase | ATP + Cobinamide + proton <=> Adenosyl cobinamide + triphosphate(5-) | cytoplasm | 2.5.1.17 | BN6628_RS06265 | -
Adenosyl cobinamide kinase | Adenosyl cobinamide + ATP => Adenosyl cobinamide phosphate + ADP + proton | cytoplasm | 2.7.1.156 | BN6628_RS05880 | -
Adenosyl cobinamide phosphate guanyltransferase | Adenosyl cobinamide phosphate + GTP + proton => Adenosine-GDP-cobinamide + Diphosphate | cytoplasm | 2.7.1.156 | BN6628_RS05880 | -
Adenosylcobalamin 5-phosphate synthase | Adenosine-GDP-cobinamide + N1-(alpha-D-ribosyl)-5,6-dimethylbenzimidazole => Adenosylcobalamin + GMP + proton | cytoplasm | 3.1.3.73 | BN6628_RS05885 | -
cob(I)alamin adenosyltransferase | ATP + Cob(I)alamin + proton <=> Adenosylcobalamin + triphosphate(5-) | cytoplasm | 2.5.1.17 | BN6628_RS06265 | -
Adenosyl cobinamide kinase (GTP) | Adenosyl cobinamide + GTP => Adenosyl cobinamide phosphate + GDP + proton | cytoplasm | 2.7.1.156 | BN6628_RS05880 | -
cob(I)yrinic acid a,c-diamide adenosyltransferase | ATP + Cob(I)yrinate a,c diamide + proton => Adenosyl cobyrinate diamide + triphosphate(5-) | cytoplasm | 2.5.1.17 | BN6628_RS06265 | -
adenosylcobyric acid synthase (glutamine-hydrolysing) | Adenosyl cobyrinate diamide + 4 ATP + 4 L-glutamine + 4 Water => adenosyl-cobyric acid + 4 ADP + 4 L-glutamate + 4 proton + 4 hydrogenphosphate | cytoplasm | 6.3.5.10 | BN6628_RS05890 | -
adenosylcobinamide-phosphate synthase | adenosyl-cobyric acid + 1-Aminopropan-2-ol + ATP => Adenosyl cobinamide + ADP + proton + hydrogenphosphate | cytoplasm | 6.3.1.10 | BN6628_RS05850 | -
adenosylcobinamide-phosphate synthase | adenosyl-cobyric acid + D-1-Aminopropan-2-ol O-phosphate + ATP => Adenosyl cobinamide phosphate + ADP + proton + hydrogenphosphate | cytoplasm | 6.3.1.10 | BN6628_RS05850 | -
precorrin-3B C17-methyltransferase | S-Adenosyl-L-methionine + Precorrin 3B => S-Adenosyl-L-homocysteine + 3 proton + Precorrin 4 | cytoplasm | 2.1.1.131 | BN6628_RS12030 | -
S adenosyl L methionine precorrin 1 C methyltransferase | S-Adenosyl-L-methionine + Precorrin 1 <=> S-Adenosyl-L-homocysteine + dihydrosirohydrochlorin | cytoplasm | - | BN6628_RS06490 | -
S adenosyl L methionine uroporphyrinogen III C methyltransferase | S-Adenosyl-L-methionine + Uroporphyrinogen III <=> S-Adenosyl-L-homocysteine + proton + Precorrin 1 | cytoplasm | - | BN6628_RS06490 | -
alpha-ribazole 5-phosphate phosphatase | N1-(5-Phospho-alpha-D-ribosyl)-5,6-dimethylbenzimidazole + Water => hydrogenphosphate + N1-(alpha-D-ribosyl)-5,6-dimethylbenzimidazole | cytoplasm | 3.1.3.- | BN6628_RS05855 | -
threonine-phosphate decarboxylase | proton + L-Threonine O-3-phosphate => D-1-Aminopropan-2-ol O-phosphate + Carbon dioxide | cytoplasm | 4.1.1.81 | BN6628_RS05840 | -

Genes: BN6628_RS05880, BN6628_RS05850, BN6628_RS05890, BN6628_RS05885, BN6628_RS06265, BN6628_RS06490, BN6628_RS12030, BN6628_RS05855, BN6628_RS05840

Subsystem: Vitamin B12 metabolism